# Cdc37
Organism: Mus musculus (translated from human by orthology)
Identifier: Q61081
Protein name: Hsp90 co-chaperone Cdc37

Regulation collected from pathway and interaction resources:
1. Cdk4 (Cyclin-dependent kinase 4) acts on Cdc37 [BioGRID, HINT, HPRD, IntAct, Lit-BM-17, PhosphoPoint, SPIKE; PMID 9150368, 17353931, 21675959, 21871133, 27339980, 32707033, 33961781, 8666233, 8703009, 24189400, 25036637, 26186194, 17145710]
2. Csnk2a1 (Casein kinase II subunit alpha) activates Cdc37 [HINT, HPRD, HPRD-phos, PhosphoNetworks, PhosphoPoint, PhosphoSite, SIGNOR, iPTMnet, phosphoELM; PMID 16335536, 35271311, 12930845, 15082798, 19413330, 20068231, 18566753, 18922470, 26755559, 27105117]
3. Chuk acts on Cdc37 [CancerCellMap, HINT, HPRD, InnateDB, IntAct, Macrophage, NetPath, PhosphoPoint, SPIKE, Wang; PMID 11864612, 14743216, 21903422, 32707033, 33961781, 35271311, 16970925, 17072322, 17145710]
4. Ikbkb acts on Cdc37 [HINT, HPRD, InnateDB, IntAct, Macrophage, NetPath, PhosphoPoint, SPIKE, Wang; PMID 11864612, 14743216, 21903422, 26496610, 33961781, 35271311, 16970925, 17072322, 17145710]
5. Stk11 (Serine/threonine-protein kinase STK11) acts on Cdc37 [HINT, HPRD, IntAct, Lit-BM-17, PhosphoPoint; PMID 12489981, 14676191, 20562859, 32707033, 33961781, 34591612, 25036637, 14668798, 21860411]
6. Akt1 (RAC-alpha serine/threonine-protein kinase) acts on Cdc37 [BioGRID, HINT, IntAct, PhosphoPoint, SPIKE; PMID 24869908, 12176997, 22504172, 34591612, 17145710]
7. Cdk6 (Cyclin-dependent kinase 6) acts on Cdc37 [HINT, HPRD, IntAct, Lit-BM-17, PhosphoPoint, SPIKE; PMID 33961781, 8666233, 9150368, 25036637, 17145710]
8. Csnk2a2 (Casein kinase II subunit alpha') activates Cdc37 [HINT, HPRD, HPRD-phos, PhosphoPoint, PhosphoSite, SIGNOR, iPTMnet, phosphoELM; PMID 12930845, 35271311, 15082798, 19413330, 20068231]
9. Ikbke (Inhibitor of nuclear factor kappa-B kinase subunit epsilon) acts on Cdc37 [CancerCellMap, HINT, HPRD, IntAct, Lit-BM-17, NetPath, PhosphoPoint, SPIKE, Wang; PMID 14743216, 17353931, 21903422, 25036637, 17145710]
10. Map3k14 (Mitogen-activated protein kinase kinase kinase 14) acts on Cdc37 [CancerCellMap, HINT, HPRD, IntAct, Lit-BM-17, NetPath, PhosphoPoint, SPIKE, Wang; PMID 14743216, 30833792, 32707033, 25036637, 17145710]
11. Map3k7 (Mitogen-activated protein kinase kinase kinase 7) acts on Cdc37 [HINT, IntAct, NetPath, PhosphoPoint, SPIKE, Wang; PMID 32707033, 33961781, 14743216, 31980649, 17145710]
12. Akt3 (RAC-gamma serine/threonine-protein kinase) acts on Cdc37 [HINT, IntAct, Lit-BM-17, PhosphoPoint, SPIKE; PMID 12176997, 33961781, 25036637, 17145710]
13. Eif2ak1 (Eukaryotic translation initiation factor 2-alpha kinase 1) acts on Cdc37 [HINT, HPRD, PhosphoPoint, SPIKE; PMID 11036079, 32707033, 33961781, 17145710]
14. Ppp5c (Serine/threonine-protein phosphatase 5) inhibits Cdc37 [DEPOD, HINT, IntAct, SIGNOR; PMID 18922470, 21360678, 28330616, 29141220]
15. Yes1 (Tyrosine-protein kinase Yes) acts on Cdc37 [HINT, IntAct, PhosphoSite, REACH, iPTMnet; PMID 33961781, 25036637, 22727666, 28784328]
16. Ripk3 (Receptor-interacting serine/threonine-protein kinase 3) acts on Cdc37 [InnateDB, PhosphoPoint, SPIKE; PMID 21903422, 14743216, 17145710]
17. Cdk5 (Cyclin-dependent kinase 5) acts on Cdc37 [HINT, HPRD, PhosphoPoint; PMID 33961781, 9150368]
18. Erbb2 (Receptor tyrosine-protein kinase erbB-2) acts on Cdc37 [IntAct, Lit-BM-17, PhosphoPoint; PMID 25036637, 24189400]
19. Map3k1 acts on Cdc37 [NetPath, PhosphoPoint, SPIKE, Wang; PMID 14743216, 17145710]
20. Map3k3 (Mitogen-activated protein kinase kinase kinase 3) acts on Cdc37 [CancerCellMap, HPRD, NetPath, PhosphoPoint, SPIKE, Wang; PMID 14743216, 17145710]
21. Tbk1 (Serine/threonine-protein kinase TBK1) acts on Cdc37 [CancerCellMap, HPRD, NetPath, PhosphoPoint, SPIKE, Wang; PMID 14743216, 17145710]
22. Ulk1 acts on Cdc37 [PhosphoSite, RLIMS-P, Sparser; PMID 28073914, 29343704]
23. Cdk2 (Cyclin-dependent kinase 2) acts on Cdc37 [HPRD, PhosphoPoint; PMID 9150368]
24. Prkaca (cAMP-dependent protein kinase catalytic subunit alpha) acts on Cdc37 [PhosphoSite; PMID 30068645]
25. Transcription factors without a cited paper, each regulates transcription of Cdc37: Ets1 [PAZAR, RegNetwork, TRED, DoRothEA confidence A]
26. Phosphorylation at Tyr4 by Yes1 [PhosphoSite, REACH; PMID 28784328]
27. Dephosphorylation at Ser13 by Ppp5c [DEPOD, SIGNOR; PMID 18922470]
28. Phosphorylation at Ser13 by Csnk2a1 [HPRD, KEA, PhosphoNetworks, PhosphoSite, SIGNOR, phosphoELM; PMID 12930845, 15082798, 19413330, 20068231]; Csnk2a2 [HPRD, KEA, PhosphoSite, SIGNOR, phosphoELM; PMID 12930845, 15082798, 19413330, 20068231]; Ppp5c [SIGNOR; PMID 18922470]
29. Phosphorylation at Ser98 by Prkaca [PhosphoSite]
30. Phosphorylation at Tyr299 by Yes1 [PhosphoSite, REACH; PMID 28784328]
31. Phosphorylation at Ser340 by Ulk1 [PhosphoSite, RLIMS-P, Sparser; PMID 28073914, 29343704]
32. Binding partners, no direction known: Amhr2 [HINT, IntAct; PMID 33961781, 25036637]; Ar [CancerCellMap, Cui2007, HPRD, NetPath, SPIKE, Wang; PMID 11085988, 16713569]; Atg101 [SPIKE; PMID 20562859]; Aurkb [HINT, IntAct, Lit-BM-17; PMID 29568061, 32707033, 33961781, 35271311, 25036637, 26186194]; Camk2a [HuRI, IntAct; PMID 32296183]; Cdc37 [CancerCellMap, HINT, Lit-BM-17, NetPath; PMID 11864612, 11916974, 21675959, 24189400]; Cdc37l1 [HINT, HPRD; PMID 15850399]; Cdk9 [HINT, IntAct, Lit-BM-17; PMID 32707033, 33961781, 35271311, 25036637, 23455922, 24189400, 26186194]; Dnajb1 [HINT, IntAct, Lit-BM-17; PMID 35271311, 21163940, 25036637]; Egfr [HINT, IntAct, Lit-BM-17; PMID 24189400, 25036637, 12471035, 23956138]; Fer [HINT, IntAct, Lit-BM-17; PMID 32707033, 33961781, 25036637]; Fgfr3 [HINT, IntAct, Lit-BM-17; PMID 33961781, 25036637, 21487019]; Fyn [HINT, IntAct; PMID 32707033, 33961781, 25036637]; Hsp90aa1 [BioGRID, CancerCellMap, HINT, HPRD, InnateDB, IntAct, Lit-BM-17, Macrophage, NetPath, SPIKE, Wang; PMID 12930845, 14718169, 9685350, 11864612, 12176997, 15647277, 19073599, 21360678, 21871133, 22504172, 26496610, 33961781, 16611982, 25036637, 11413142, 15001580, 19875381, 20159553, 22315411, 22729780, 22939624, 24189400, 24462205, 26804907, 15371334, 17072322, 17145710]; Hsp90ab1 [HINT, IntAct, Lit-BM-17, SPIKE; PMID 11036079, 26496610, 27339980, 33961781, 36055235, 36446791, 37069154, 22939624, 23428871, 24189400, 25036637, 17145710]; Ikbkg [HINT, HPRD, InnateDB, IntAct, Macrophage, NetPath, SPIKE, Wang; PMID 11864612, 14743216, 24618592, 26496610, 33961781, 16970925, 17072322, 17145710]; Irak1 [HINT, InnateDB; PMID 15647277, 32707033]; Ksr2 [HINT, IntAct, Lit-BM-17; PMID 27086506, 32707033, 25036637]; Limk2 [HINT, IntAct; PMID 32707033, 35271311, 25036637]; Lrrk2 [HINT, IntAct; PMID 18367605, 20642453, 22612223, 23075850, 16321986]; Nr2c2 [CancerCellMap, HPRD; PMID 14743216]; Pdik1l [HINT, IntAct; PMID 32707033, 33961781, 25036637]; Prkaa1 [Lit-BM-17, SPIKE; PMID 16306228, 25036637, 17145710]; Raf1 [HINT, IntAct, Lit-BM-17; PMID 16156789, 16611982, 32707033, 33961781, 36055235, 37045861, 37069154, 38431713, 25036637, 17979178, 24189400]; Rps6ka1 [HINT, IntAct; PMID 33961781, 35271311]; Sqstm1 [HINT, HuRI, IntAct, Lit-BM-17; PMID 20562859, 21900206, 32296183, 24189400]; Src [BioGRID, HINT, IntAct; PMID 11085988, 32707033, 33961781, 31980649]; Stk32a [HINT, HuRI; PMID 32707033]; Stk38l [HINT, IntAct, Lit-BM-17; PMID 24366813, 30108113, 25036637]; Tssk6 [HINT, IntAct; PMID 32707033, 33961781, 25036637]
33. Binding partners, no direction known: Ulk2 [SPIKE; PMID 20562859]; Ulk3 [HINT, Lit-BM-17; PMID 32707033, 25036637, 26186194]